Two-component system - Microbacterium arborescens
KEGG pathway mark02020
Organism: Microbacterium arborescens (Prokaryotes > Bacteria > Actinomycetota > Microbacterium)
Derived from the reference map by orthology, which does not show that the pathway is active here.
Class: Environmental Information Processing > Signal transduction

Interactions and regulation (reference wiring, genes placed by orthology):
* Orthophosphate is linked to QUC20_12900 [phoR] (relation type not given).
* Orthophosphate is linked to QUC20_10530 [senX3] (relation type not given).
* QUC20_10530 [senX3] activates QUC20_10525 [regX3] by phosphorylation.
* QUC20_10525 [regX3] induces expression of QUC20_12790 [ALP], pstS and QUC20_10530 [senX3].
* Potassium cation activates QUC20_00660 [kdpD].
* QUC20_00660 [kdpD] activates QUC20_00655 [kdpE] by phosphorylation.
* QUC20_00655 [kdpE] induces expression of kdpA, kdpB and kdpC.
* QUC20_12755 [desK] activates QUC20_12750 [desR] by phosphorylation.
* mtrB activates mtrA by phosphorylation.
* mtrA induces expression of dnaA.
* Bacitracin is linked to QUC20_05650 [braD] (relation type not given).
* QUC20_04515 [vanSAc] activates QUC20_04520 [vanRAc] by phosphorylation.
* QUC20_04520 [vanRAc] induces expression of QUC20_01030 [vanY]/QUC20_04525 [vanY].

Genes:
* QUC20_12900: HAMP domain-containing sensor histidine kinase [K07636; EC 2.7.13.3]
* QUC20_12790: alkaline phosphatase [K01077; EC 3.1.3.1]
* QUC20_10530: ATP-binding protein [K07768; EC 2.7.13.3]
* QUC20_10525: response regulator transcription factor [K07776]
* pstS (QUC20_10590): phosphate ABC transporter substrate-binding protein PstS [K02040]
* QUC20_15110: flagellin [K02406]
* QUC20_15140: sigma-70 family RNA polymerase sigma factor [K02405]
* QUC20_15225: MotA/TolQ/ExbB proton channel family protein [K02556]
* QUC20_00660: DUF4118 domain-containing protein [K07646; EC 2.7.13.3]
* QUC20_00655: response regulator [K07667]
* kdpA (QUC20_00675): potassium-transporting ATPase subunit KdpA [K01546]
* kdpB (QUC20_00670): potassium-transporting ATPase subunit KdpB [K01547; EC 7.2.2.6]
* kdpC (QUC20_00665): potassium-transporting ATPase subunit KdpC [K01548]
* QUC20_10755: tripartite tricarboxylate transporter permease [K07793]
* QUC20_10750: tripartite tricarboxylate transporter TctB family protein [K07794]
* QUC20_10745: tripartite tricarboxylate transporter substrate-binding protein [K07795]
* QUC20_06150: COX15/CtaA family protein [K02259; EC 1.17.99.9]
* QUC20_06905: trypsin-like peptidase domain-containing protein [K08372; EC 3.4.21.-]
* mtrB (QUC20_11910): MtrAB system histidine kinase MtrB [K07654; EC 2.7.13.3]
* mtrA (QUC20_11915): MtrAB system response regulator MtrA [K07670]
* dnaA (QUC20_00010): chromosomal replication initiator protein DnaA [K02313]
* QUC20_13800: metal ABC transporter substrate-binding protein [K11601]
* QUC20_13805: metal ABC transporter ATP-binding protein [K11603; EC 7.2.2.5]
* QUC20_13810: metal ABC transporter permease [K11602]
* QUC20_05650: ABC transporter ATP-binding protein [K19083]
* QUC20_04515: HAMP domain-containing sensor histidine kinase [K18351; EC 2.7.13.3]
* QUC20_04520: response regulator transcription factor [K18352]
* QUC20_01030: M15 family metallopeptidase [K07260; EC 3.4.17.14]
* QUC20_04525: M15 family metallopeptidase [K07260; EC 3.4.17.14]
* QUC20_15735: aldolase/citrate lyase family protein [K01644; EC 4.1.3.34]
* csrA (QUC20_15275): carbon storage regulator CsrA [K03563]
* QUC20_12755: histidine kinase [K07778; EC 2.7.13.3]
* QUC20_12750: response regulator transcription factor [K07693]
* QUC20_07025: ATPase, T2SS/T4P/T4SS family [K02283; EC 7.4.2.8]
* QUC20_10940: TadA family conjugal transfer-associated ATPase [K02283; EC 7.4.2.8]
* QUC20_07030: type II secretion system F family protein [K12510]
* QUC20_07035: type II secretion system F family protein [K12511]
* glnA (QUC20_06425): type I glutamate--ammonia ligase [K01915; EC 6.3.1.2]
* glnA (QUC20_06455): type I glutamate--ammonia ligase [K01915; EC 6.3.1.2]
* QUC20_07150: acetyl-CoA C-acyltransferase [K00626; EC 2.3.1.9]
* QUC20_04860: cation:dicarboxylase symporter family transporter [K11103]
* glsA (QUC20_06320): glutaminase A [K01425; EC 3.5.1.2]
* QUC20_04335: cytochrome ubiquinol oxidase subunit I [K00425; EC 7.1.1.7]
* cydB (QUC20_04330): cytochrome d ubiquinol oxidase subunit II [K00426; EC 7.1.1.7]
* QUC20_13355: low molecular weight phosphatase family protein [K25307; EC 3.1.3.48]
* QUC20_15440: low molecular weight protein-tyrosine-phosphatase [K25307; EC 3.1.3.48]
* QUC20_12055: UDP-N-acetylglucosamine 2-epimerase [K01791; EC 5.1.3.14]
* QUC20_00335: glycoside hydrolase family 6 protein [K01179; EC 3.2.1.4]
* QUC20_05580: glycoside hydrolase family 9 protein [K01179; EC 3.2.1.4]
* QUC20_13840: glycoside hydrolase family 6 protein [K01179; EC 3.2.1.4]
* QUC20_02275: cellulase family glycosylhydrolase [K01179; EC 3.2.1.4]
